# il17c
Organism: Danio rerio

Receptors in cell-cell communication lists:
1. il17ra1a: listed by ConnectomeDB2025; inferred from the human pair; PMID 21993848
2. il17rel: listed by ConnectomeDB2025; inferred from the human pair; PMID 21993848